Fatty acid synthesis in Paenibacillus mucilaginosus 3016
Subsystem of EMBL GEMs Paenibacillus mucilaginosus 3016, a genome-scale metabolic model of Paenibacillus mucilaginosus 3016. It holds 4 reactions and 7 genes.
The model file names no subsystems; reactions are grouped by the subsystem or pathway that their identifiers have in BiGG, VMH, KEGG or MetaCyc, so a group may be only a fragment of its pathway.

1. Fatty acid biosynthesis (n-C20:0) (FASC200ACP)
   3 H+ + Malonyl-[acyl-carrier protein] + 2 NADPH + Octadecanoyl-ACP (n-C18:0ACP) -> Acyl carrier protein + CO2 + H2O + 2 NADP+ + Eicosanoyl-ACP (n-C20:0)  (cytosol)

2. B-ketoacyl synthetase (octadecanoate) (KAS13), EC 2.3.1.41
   Acetyl-CoA + 23 H+ + 8 Malonyl-CoA + 16 NADPH -> 8 CO2 + 9 CoA + 7 H2O + 16 NADP+ + Octadecanoate (n-C18:0)  (cytosol)
   Genes: (WP_013919533.1 and WP_013919537.1) or (WP_013913897.1 and WP_013919533.1 and WP_013919535.1 and WP_014369036.1 and WP_014369464.1 and WP_014371993.1)

3. B-ketoacyl synthetase (n-C18:1) (KAS17)
   Acetyl-CoA + 22 H+ + 8 Malonyl-CoA + 15 NADPH -> 8 CO2 + 9 CoA + 7 H2O + 15 NADP+ + Octadecenoate (n-C18:1)  (cytosol)
   Genes: (WP_013919533.1 and WP_013919537.1) or (WP_013913897.1 and WP_013919533.1 and WP_013919535.1 and WP_014369036.1 and WP_014369464.1 and WP_014371993.1)

4. B-ketoacyl synthetase (n-C16:1) (KAS7)
   Acetyl-CoA + 19 H+ + 7 Malonyl-CoA + 13 NADPH -> 7 CO2 + 8 CoA + 6 H2O + Hexadecenoate (n-C16:1) + 13 NADP+  (cytosol)
   Genes: (WP_013919533.1 and WP_013919537.1) or (WP_013913897.1 and WP_013919533.1 and WP_013919535.1 and WP_014369036.1 and WP_014369464.1 and WP_014371993.1)